Coenzyme A biosynthesis in Paenibacillus methanolicus

Class: Cofactor biosynthesis. Proteins placed by automatic annotation (unreviewed entries).

Sub-pathway: CoA from (R)-pantothenate
Step 1 of 5: pantothenate kinase (EC 2.7.1.33). Genes: coaX (BCM02_12159, A0A5S5BR29)
  (R)-pantothenate + ATP = (R)-4'-phosphopantothenate + ADP + H(+) [RHEA:16373]
Step 3 of 5: phosphopantothenoylcysteine decarboxylase (EC 4.1.1.36); phosphopantothenate--cysteine ligase (CTP) (EC 6.3.2.5). Genes: coaBC (BCM02_108319, A0A5S5C041)
  N-[(R)-4-phosphopantothenoyl]-L-cysteine + H(+) = (R)-4'-phosphopantetheine + CO2 [RHEA:16793]
  (R)-4'-phosphopantothenate + L-cysteine + CTP = N-[(R)-4-phosphopantothenoyl]-L-cysteine + CMP + diphosphate + H(+) [RHEA:19397]
Step 4 of 5: pantetheine-phosphate adenylyltransferase (EC 2.7.7.3). Genes: coaD (BCM02_102259, A0A5S5CG90)
  (R)-4'-phosphopantetheine + ATP + H(+) = 3'-dephospho-CoA + diphosphate [RHEA:19801]
Step 5 of 5: dephospho-CoA kinase (EC 2.7.1.24). Genes: coaE (BCM02_106430, A0A5S5C6C3)
  3'-dephospho-CoA + ATP = ADP + CoA + H(+) [RHEA:18245]
